Glycogen biosynthesis in Catenaria anguillulae PL171

Class: Glycan biosynthesis. Proteins placed by automatic annotation (unreviewed entries).

Member: glycogen(starch) synthase (EC 2.4.1.11). Genes: BCR44DRAFT_1435586 (A0A1Y2HJF1)
  [(1->4)-alpha-D-glucosyl](n) + UDP-alpha-D-glucose = [(1->4)-alpha-D-glucosyl](n+1) + UDP + H(+) [RHEA:18549]
Other members. Genes: BCR44DRAFT_1515297 (A0A1Y2HDV3)
